Organism: Monodelphis domestica. Proteins placed by automatic annotation (unreviewed entries).

Member: 17beta-estradiol 17-dehydrogenase (EC 1.1.1.62). Genes: ENSMODG00000014909.3 (F7G656)
  17beta-estradiol + NADP(+) = estrone + NADPH + H(+) [RHEA:24616]
  17beta-estradiol + NAD(+) = estrone + NADH + H(+) [RHEA:24612]

Pathway: estrogen biosynthesis (steroid biosynthesis) in Monodelphis domestica.
